RASD2: predicted functional interactions
Reactome functional interaction network. Organism: Homo sapiens.

- RASD2 has a predicted functional interaction (classifier score) with GNB3 (0.89).